Thiamine diphosphate biosynthesis in Ferroglobus placidus DSM 10642

Class: Cofactor biosynthesis. Proteins placed by automatic annotation (unreviewed entries).

Sub-pathway: thiamine phosphate from 4-amino-2-methyl-5-diphosphomethylpyrimidine and 4-methyl-5-(2-phosphoethyl)-thiazole
Step 1 of 1: thiamine phosphate synthase (EC 2.5.1.3). Genes: thiE (Ferp_0240, D3S1W5)
  2-(2-carboxy-4-methylthiazol-5-yl)ethyl phosphate + 4-amino-2-methyl-5-(diphosphooxymethyl)pyrimidine + 2 H(+) = thiamine phosphate + CO2 + diphosphate [RHEA:47848]
  2-[(2R,5Z)-2-carboxy-4-methylthiazol-5(2H)-ylidene]ethyl phosphate + 4-amino-2-methyl-5-(diphosphooxymethyl)pyrimidine + 2 H(+) = thiamine phosphate + CO2 + diphosphate [RHEA:47844]
  4-methyl-5-(2-phosphooxyethyl)-thiazole + 4-amino-2-methyl-5-(diphosphooxymethyl)pyrimidine + H(+) = thiamine phosphate + diphosphate [RHEA:22328]

Sub-pathway: thiamine diphosphate from thiamine phosphate
Step 1 of 1: thiamine-phosphate kinase (EC 2.7.4.16). Genes: thiL (Ferp_2247, D3S1A7)
  thiamine phosphate + ATP = thiamine diphosphate + ADP [RHEA:15913]

Not placed at a step:
Member: tRNA uracil 4-sulfurtransferase (EC 2.8.1.4). Genes: thiI (Ferp_2025, D3S099)
  [ThiI sulfur-carrier protein]-S-sulfanyl-L-cysteine + a uridine in tRNA + 2 reduced [2Fe-2S]-[ferredoxin] + ATP + H(+) = [ThiI sulfur-carrier protein]-L-cysteine + a 4-thiouridine in tRNA + 2 oxidized [2Fe-2S]-[ferredoxin] + AMP + diphosphate [RHEA:24176]
  [ThiS sulfur-carrier protein]-C-terminal Gly-Gly-AMP + S-sulfanyl-L-cysteinyl-[cysteine desulfurase] + AH2 = [ThiS sulfur-carrier protein]-C-terminal-Gly-aminoethanethioate + L-cysteinyl-[cysteine desulfurase] + A + AMP + 2 H(+) [RHEA:43340]
Member: phosphomethylpyrimidine synthase (EC 4.1.99.17). Genes: thiC (Ferp_2496, D3S2B2)
  5-amino-1-(5-phospho-beta-D-ribosyl)imidazole + S-adenosyl-L-methionine = 4-amino-2-methyl-5-(phosphooxymethyl)pyrimidine + CO + 5'-deoxyadenosine + formate + L-methionine + 3 H(+) [RHEA:24840]
Member: sulfide-dependent adenosine diphosphate thiazole synthase (EC 2.4.2.59). Genes: thi4 (Ferp_0628, D3S3G6)
  hydrogen sulfide + glycine + NAD(+) = ADP-5-ethyl-4-methylthiazole-2-carboxylate + nicotinamide + 3 H2O + H(+) [RHEA:55704]
